One subsystem of EMBL GEMs Crinalium epipsammum PCC 9333, a genome-scale metabolic model of Crinalium epipsammum PCC 9333: 11 reactions and 9 genes.
The model file names no subsystems; reactions are grouped by the subsystem or pathway that their identifiers have in BiGG, VMH, KEGG or MetaCyc, so a group may be only a fragment of its pathway.

reaction | equation | compartment | EC | gene rule | PMID
Allantoinase | Allantoin + H2O => Allantoate + H+ | cytosol | 3.5.2.5 | WP_015203183.1 | -
Cyanate aminohydrolase | Cyanate + 3 H+ + Bicarbonate => 2 CO2 + Ammonium | cytosol | 4.2.1.104 | WP_041226093.1 | -
L-glutamate ferredoxin oxidoreductase | 2-Oxoglutarate + L-Glutamine + 2 H+ + 2 Reduced ferredoxin => 2 L-Glutamate + 2 Oxidized ferredoxin | cytosol | 1.4.7.1 | WP_015203962.1 | -
GLYCL 2 | CO2 + 5,10-Methylenetetrahydrofolate + NADH + Ammonium => Glycine + NAD+ + 5,6,7,8-Tetrahydrofolate | cytosol | 2.1.2.10 | WP_015202969.1 | -
Nitrate reductase (Ubiquinol-8) | Ubiquinol-8 [cytosol] + Nitrate [periplasm] => Ubiquinone-8 [cytosol] + H2O [periplasm] + Nitrite [periplasm] | several | - | - | -
Nitrite Reductase (Menaquinole-8, periplasm) | 3 Menaquinol 8 [cytosol] + 2 H+ [periplasm] + Nitrite [periplasm] => 3 Menaquinone 8 [cytosol] + 2 H2O [periplasm] + Ammonium [periplasm] | several | - | - | -
Nitric oxide dioxygenase | NADH + 2 Nitric oxide + 2 O2 => H+ + NAD+ + 2 Nitrate | cytosol | 1.14.12.17 | WP_015202830.1 or WP_015202837.1 | -
Ferredoxin-nitrate reductase | 2 H+ + Nitrate + 2 Reduced ferredoxin => H2O + Nitrite + 2 Oxidized ferredoxin | cytosol | 1.7.7.2 | WP_015204590.1 | -
Ferredoxin-Nitrite Reductase | 8 H+ + Nitrite + 6 Reduced ferredoxin => 2 H2O + Ammonium + 6 Oxidized ferredoxin | cytosol | 1.7.7.1 | WP_015204592.1 | -
Nitric oxide dioxygenase | NADPH + 2 Nitric oxide + 2 O2 => H+ + NADP+ + 2 Nitrate | cytosol | 1.14.12.17 | WP_015202830.1 or WP_015202837.1 | -
Ureidoglycolate hydrolase | 2 H+ + H2O + (-)-Ureidoglycolate => CO2 + Glyoxylate + 2 Ammonium | cytosol | 3.5.3.19 | WP_015205368.1 | -

Genes: WP_015203183.1, WP_041226093.1, WP_015203962.1, WP_015202969.1, WP_015204590.1, WP_015202830.1, WP_015202837.1, WP_015204592.1, WP_015205368.1

Subsystem: Nitrogen metabolism